N(7)-methylguanine-tRNA biosynthesis in Gulosibacter macacae

Class: tRNA modification. Proteins placed by automatic annotation (unreviewed entries).

Member: tRNA (guanine(46)-N(7))-methyltransferase (EC 2.1.1.33). Genes: trmB (EG850_03455, A0A3P3W5I3)
  guanosine(46) in tRNA + S-adenosyl-L-methionine = N(7)-methylguanosine(46) in tRNA + S-adenosyl-L-homocysteine [RHEA:42708]
